# RNA processing > RNA homeostasis > Exosome complex > associated co-factor activities > SUPERKILLER (SKI) regulation complex > component SKI8/VIP3

Organism: Beta vulgaris subsp. vulgaris
Source: MapMan bin assignment (MapMan store resource 534)

Genes assigned to this bin (1):
- bv2_042780_fita

Identifier: 16.4.2.2.6.3
Parent bin: RNA processing > RNA homeostasis > Exosome complex > associated co-factor activities > SUPERKILLER (SKI) regulation complex
